# Biotin metabolism - Williamsia herbipolensis
KEGG pathway whr00780
Organism: Williamsia herbipolensis (Prokaryotes > Bacteria > Actinomycetota > Williamsia)
Derived from the reference map by orthology, which does not show that the pathway is active here.
Class: Metabolism > Metabolism of cofactors and vitamins

[Biotin biosynthesis, pimeloyl-ACP/CoA => biotin (module M00123, complete in this genome)]
1. Pimeloyl-[acyl-carrier protein] => 8-Amino-7-oxononanoate. Pimeloyl-[acyl-carrier protein] + L-Alanine <=> 8-Amino-7-oxononanoate + Acyl-carrier protein + CO2 (R10124, EC 2.3.1.47). Catalysed by 8-amino-7-oxononanoate synthase: OG579_04075, OG579_11330.
2. New starting compound: Pimeloyl-CoA => 8-Amino-7-oxononanoate. Pimeloyl-CoA + L-Alanine <=> 8-Amino-7-oxononanoate + CoA + CO2 (R03210, EC 2.3.1.47). Catalysed by 8-amino-7-oxononanoate synthase: OG579_04075, OG579_11330.
3. 8-Amino-7-oxononanoate => 7,8-Diaminononanoate. S-Adenosyl-L-methionine + 8-Amino-7-oxononanoate <=> S-Adenosyl-4-methylthio-2-oxobutanoate + 7,8-Diaminononanoate (R03231, EC 2.6.1.62). Catalysed by adenosylmethionine---8-amino-7-oxononanoate aminotransferase: OG579_04080.
4. 7,8-Diaminononanoate => Dethiobiotin. ATP + 7,8-Diaminononanoate + CO2 <=> ADP + Orthophosphate + Dethiobiotin (R03182, EC 6.3.3.3). Catalysed by dethiobiotin synthetase: bioD (OG579_04070).
5. Dethiobiotin => Biotin. Dethiobiotin + Sulfur donor + 2 S-Adenosyl-L-methionine + 2 e- + 2 H+ <=> Biotin + 2 L-Methionine + 2 5'-Deoxyadenosine (R01078, EC 2.8.1.6). Catalysed by biotin synthase: bioB (OG579_04065).

[Further reactions]
Malonyl-[acp] methyl ester => 3-Ketoglutaryl-[acp] methyl ester. Malonyl-[acp] methyl ester + Malonyl-[acyl-carrier protein] <=> 3-Ketoglutaryl-[acp] methyl ester + CO2 + Acyl-carrier protein (R10115, EC 2.3.1.179). Catalysed by 3-oxoacyl-[acyl-carrier-protein] synthase II: OG579_17535, OG579_14495.
3-Ketoglutaryl-[acp] methyl ester => 3-Hydroxyglutaryl-[acp] methyl ester. 3-Ketoglutaryl-[acp] methyl ester + NADPH + H+ <=> 3-Hydroxyglutaryl-[acp] methyl ester + NADP+ (R10116, EC 1.1.1.100). Catalysed by 3-oxoacyl-[acyl-carrier protein] reductase: OG579_20370, OG579_05815, OG579_09480, OG579_10665, OG579_13795.
Glutaryl-[acp] methyl ester => 3-Ketopimeloyl-[acp] methyl ester. Glutaryl-[acp] methyl ester + Malonyl-[acyl-carrier protein] <=> 3-Ketopimeloyl-[acp] methyl ester + CO2 + Acyl-carrier protein (R10119, EC 2.3.1.179). Catalysed by 3-oxoacyl-[acyl-carrier-protein] synthase II: OG579_17535, OG579_14495.
3-Ketopimeloyl-[acp] methyl ester => 3-Hydroxypimeloyl-[acp] methyl ester. 3-Ketopimeloyl-[acp] methyl ester + NADPH + H+ <=> 3-Hydroxypimeloyl-[acp] methyl ester + NADP+ (R10120, EC 1.1.1.100). Catalysed by 3-oxoacyl-[acyl-carrier protein] reductase: OG579_20370, OG579_05815, OG579_09480, OG579_10665, OG579_13795.
8-Amino-7-(carboxyamino)nonanoate => Dethiobiotin. 8-Amino-7-(carboxyamino)nonanoate + ATP <=> Dethiobiotin + ADP + Orthophosphate (R12934, EC 6.3.3.3). Catalysed by dethiobiotin synthetase: bioD.
Biotin => Biotinyl-5'-AMP. ATP + Biotin <=> Diphosphate + Biotinyl-5'-AMP (R01074, EC 6.3.4.15). Catalysed by BirA family transcriptional regulator, biotin operon repressor / biotin---[acetyl-CoA-carboxylase] ligase: OG579_21515.
Biotinyl-5'-AMP => Holo-[carboxylase]. Biotinyl-5'-AMP + Apo-[carboxylase] <=> AMP + Holo-[carboxylase] (R05145, EC 6.3.4.15). Catalysed by BirA family transcriptional regulator, biotin operon repressor / biotin---[acetyl-CoA-carboxylase] ligase: OG579_21515.

[Modules complete in this genome]
Biotin biosynthesis, pimeloyl-ACP/CoA => biotin (M00123)
